MapMan bin: Cell wall organisation > lignin > monolignol biosynthesis > caffeoyl-CoA 3-O-methyltransferase (CCoA-OMT)
Species: Oryza sativa ssp. japonica
Database: MapMan bin assignment (PLAZA 5.0)
Identifier: 21.6.1.4
Parent bin: Cell wall organisation > lignin > monolignol biosynthesis

Genes assigned to this bin (5):
LOC4340240 LOC4345935 LOC4345934 LOC4345936 LOC4347397
